superpathway of thiamine diphosphate biosynthesis III (eukaryotes)

Organism: Tarenaya hassleriana
Source: SpiderflowerCyc enzyme list, placed on PMN pathways by enzyme name (computationally predicted pathway/genome database)

Steps:
[4-amino-2-methyl-5-diphosphomethylpyrimidine biosynthesis]
1. S-adenosyl-L-methionine + 5-amino-1-(5-phospho-β-D-ribosyl)imidazole => 4-amino-2-methyl-5-(phosphooxymethyl)pyrimidine + 5'-deoxyadenosine + L-methionine + formate + carbon monoxide + 3 H+ (EC 4.1.99.17; PYRIMSYN1-RXN)
   enzyme: phosphomethylpyrimidine synthase, encoded by LOC104800721
2. 4-amino-2-methyl-5-(phosphooxymethyl)pyrimidine + ATP => 4-amino-2-methyl-5-(diphosphooxymethyl)pyrimidine + ADP (EC 2.7.4.7; PYRIMSYN3-RXN)
   enzyme: phosphomethylpyrimidine kinase, encoded by LOC104806870
[thiazole biosynthesis III (eukaryotes)]
3. glycine + a [protein]-L-cysteine + NAD+ => 2-carboxylate-4-methyl-5-beta-(ethyl adenosine 5-diphosphate) thiazole + nicotinamide + a [protein]-2-aminoprop-2-enoate + 3 H2O + 2 H+ (EC 2.4.2.60; RXNQT-4300)
   enzyme: thiazole synthase (eucaryotic), encoded by LOC104817652
4. 2-carboxylate-4-methyl-5-beta-(ethyl adenosine 5-diphosphate) thiazole + H2O => AMP + 4-methyl-5-(2-phosphooxyethyl)thiazole + CO2 + H+ (RXNQT-4301)
   enzyme: 4-methyl-5-(2-phosphonooxyethyl)thiazole synthase, encoded by LOC104817652
[thiamine diphosphate biosynthesis IV (eukaryotes)]
5. 4-methyl-5-(2-phosphooxyethyl)thiazole + 4-amino-2-methyl-5-(diphosphooxymethyl)pyrimidine + H+ => thiamine phosphate + diphosphate (EC 2.5.1.3; THI-P-SYN-RXN)
   enzyme: thiamine phosphate synthase, encoded by LOC104813721, LOC104806870
6. thiamine phosphate + H2O => thiamine + phosphate (EC 3.1.3.100; RXNQT-4191)
   no enzyme is linked to this step in the database
7. thiamine + ATP => H+ + thiamine diphosphate + AMP (EC 2.7.6.2; THIAMIN-PYROPHOSPHOKINASE-RXN)
   enzyme: thiamine pyrophosphokinase, encoded by LOC104825974, LOC104799742

Genes (6): LOC104800721, LOC104806870, LOC104817652, LOC104813721, LOC104825974, LOC104799742

Identifier: THISYNARA-PWY
Synonyms: vitamin B1 biosynthesis IV (eukaryotes); thiamine diphosphate biosynthesis (plants)
Pathway class: Thiamine Biosynthesis
Sub-pathways: thiazole biosynthesis III (eukaryotes); thiamine diphosphate biosynthesis IV (eukaryotes); 4-amino-2-methyl-5-diphosphomethylpyrimidine biosynthesis
Evidence in the reference record: computational

Summary (from the reference record of this pathway):
General Background Thiamine diphosphate, also known as vitamin B1, is known to play a fundamental role in energy metabolism. It is an essential cofactor for a variety of enzymes such as transketolase, pyruvate dehydrogenase, pyruvate decarboxylase, and α-ketoglutarate dehydrogenase [PMID 15326535]. Its discovery followed from the original early research on the anti-beriberi factor found in rice bran. Beriberi, a neurological disease, was particularly prevalent in Asia, where the refining of rice resulted in the removal of the thiamine-containing husk. Thiamine is synthesized de novo by microorganisms, plants and some lower eukaryotes (e.g. Plasmodium), but not by higher eukaryotes, which must obtain it through their diet. About This Pathway The thiamine biosynthesis pathway illustrated here has been most extensively studied in the yeast Saccharomyces cerevisiae and the plant Arabidopsis thaliana col. Thiamine phosphate is formed by the coupling of two moieties, the pyrimidine 4-amino-2-methyl-5-(diphosphomethyl)pyrimidine and the thiazole 4-methyl-5-(2-phosphooxyethyl)thiazole, which are produced by two different pathways. In eukaryotes thiamine phosphate is first dephosphorylated intothiamine, which is diphosphorylated to thiamine diphosphate, the activive form of thiamine. The occurrence of thiamine triphosphate in plants has also been demonstrated; however the physiological function of that compound remains to be shown [PMID 12943234]. While many of the enzymes involved in eukaryotic thiamine biosynthesis have been identified, most of the enzymes have not been extensively characterized at a biochemical level. Moreover, several steps in the pathway require further clarification. For example, the source of the sulfur in thiazole has not been identified, and the gene encoding the putative TMP phosphatase has not been discovered. The subcellular compartmentalization of thiamine biosynthesis is also a subject of on-going investigation. The Arabidopsis proteins TH1, ThiC, and TH1 all localize to the chloroplasts [PMID 18048325, 18332905, 17174261, 11575719], but THI1 can also localize to the mitochondria [PMID 11575719]. The downstream TPK1 and TPK2 enzymes are both cytosolic in Arabidopsis [PMID 17611796], suggesting that intermediates in the vitamin B1 biosynthesis pathway may need to be transported out of organelles for thiamine diphosphate synthesis to be completed. In addition, because TPP is used as a cofactor for enzymes present in different organelles, TPP transporters likely exist as well [PMID 17611796].
